CDP-diacylglycerol biosynthesis in Acromyrmex echinatior

Class: Phospholipid metabolism. Proteins placed by automatic annotation (unreviewed entries).

Sub-pathway: CDP-diacylglycerol from sn-glycerol 3-phosphate
Step 3 of 3: phosphatidate cytidylyltransferase (EC 2.7.7.41). Genes: G5I_09801 (F4WV11), G5I_14575 (F4X838)
  a 1,2-diacyl-sn-glycero-3-phosphate + CTP + H(+) = a CDP-1,2-diacyl-sn-glycerol + diphosphate [RHEA:16229]
